L-proline biosynthesis in Okeania hirsuta

Class: Amino-acid biosynthesis. Proteins placed by automatic annotation (unreviewed entries).

Sub-pathway: L-glutamate 5-semialdehyde from L-glutamate
Step 1 of 2: glutamate 5-kinase (EC 2.7.2.11). Genes: proB (D5R40_19565, A0A3N6PNF1)
  L-glutamate + ATP = L-glutamyl 5-phosphate + ADP [RHEA:14877]
Step 2 of 2: glutamate-5-semialdehyde dehydrogenase (EC 1.2.1.41). Genes: proA (D5R40_12175, A0A3N6RR50)
  L-glutamate 5-semialdehyde + phosphate + NADP(+) = L-glutamyl 5-phosphate + NADPH + H(+) [RHEA:19541]

Sub-pathway: L-proline from L-glutamate 5-semialdehyde
Step 1 of 1: pyrroline-5-carboxylate reductase (EC 1.5.1.2). Genes: proC (D5R40_25275, A0A3N6P4C8)
  L-proline + NADP(+) = (S)-1-pyrroline-5-carboxylate + NADPH + 2 H(+) [RHEA:14109]
  L-proline + NAD(+) = (S)-1-pyrroline-5-carboxylate + NADH + 2 H(+) [RHEA:14105]
